UDP-N-acetyl-alpha-D-glucosamine biosynthesis in Spiribacter salinus M19-40

Class: Nucleotide-sugar biosynthesis. Proteins placed by automatic annotation (unreviewed entries).

Sub-pathway: UDP-N-acetyl-alpha-D-glucosamine from N-acetyl-alpha-D-glucosamine 1-phosphate
Step 1 of 1: UDP-N-acetylglucosamine diphosphorylase (EC 2.7.7.23); glucosamine-1-phosphate N-acetyltransferase (EC 2.3.1.157). Genes: glmU (SPISAL_08365, R4VMY0)
  N-acetyl-alpha-D-glucosamine 1-phosphate + UTP + H(+) = UDP-N-acetyl-alpha-D-glucosamine + diphosphate [RHEA:13509]
  alpha-D-glucosamine 1-phosphate + acetyl-CoA = N-acetyl-alpha-D-glucosamine 1-phosphate + CoA + H(+) [RHEA:13725]
